A pathway in Bos taurus.

How the pathway is wired (the order is not curated; it follows the arrows of the diagram):
1. 1,2-diacyl-sn-glycero-3-phospho-(1'-myo-inositol) (PI) is converted to PIP[4'] (catalysed by (PI4KA, PI4K2B, PI4K2A, PI4KB); Rhea 19878; EC:2.7.1.67)
2. 1,2-diacyl-sn-glycero-3-phospho-(1'-myo-inositol) (PI) is converted to PIP[3'] (catalysed by (PIK3CB, PIK3C2A, PIK3C2G, PIK3C2B); Rhea 12710; EC:2.7.1.137)
3. PIP[4'] is converted to 1,2-diacyl-sn-glycero-3-phospho-(1'-myo-inositol) (PI) (catalysed by SACM1L; Rhea 55653)
4. PIP[4'] is converted to PIP2[4',5'] (catalysed by (PIP5K1B, PIP5K1C, PIP5K1A); Rhea 14426; EC:2.7.1.68)
5. PIP2[4',5'] is converted to PIP[4'] (catalysed by (FIG4, OCRL, INPP5E, INPP5K, INPP5D); Rhea 22765; EC:3.1.3.36)
6. PIP2[4',5'] is converted to PIP[5'] (catalysed by (PIP4P2, PIP4P1); Rhea 25674; EC:3.1.3.78)
7. PIP2[4',5'] is converted to DG (catalysed by (PLCB1, PLCB3, PLCE1, PLCG1, PLCB4, PLCD4, PLCB2, PLCG2, PLCD3, PLCD1); Rhea 33180; EC:3.1.4.11)
8. PIP2[4',5'] is converted to PIP3[3',4',5'] (catalysed by (IPMK, PIK3CG, PIK3CA, PIK3CB, PIK3CD); Rhea 21293; EC:2.7.1.153)
9. PIP[5'] is converted to PIP2[4',5'] (catalysed by (PIP4K2C, PIP4K2B, PIP4K2A); Rhea 12281; EC:2.7.1.149)
10. PIP3[3',4',5'] is converted to PIP2[4',5'] (catalysed by (TPTE2 (LOC516736), PTEN); Rhea 25018; EC:3.1.3.67)
11. PIP3[3',4',5'] is converted to PIP2[3'4'] (catalysed by (INPP5K, INPP5D, FIG4, OCRL, INPP5E); Rhea 25529; EC:3.1.3.86)
12. PIP2[3'4'] is converted to PIP[4'] (catalysed by PTEN)
13. PIP2[3'4'] is converted to PIP[3'] (catalysed by (INPP4B, INPP4A); Rhea 17194; EC:3.1.3.66)
14. PIP[3'] is converted to 1,2-diacyl-sn-glycero-3-phospho-(1'-myo-inositol) (PI) (catalysed by SACM1L; Rhea 12317; EC:3.1.3.64)
15. PIP[3'] is converted to PIP2[3',5'] (catalysed by PIKFYVE; Rhea 13610; EC:2.7.1.150)
16. PIP2[3',5'] is converted to PIP[3'] (catalysed by (FIG4, INPP5E); Rhea 32956)
17. PIP2[3',5'] is converted to PIP[5'] (catalysed by (MTM1, MTMR1, MTMR6, MTMR8, MTMR2); Rhea 39020; EC:3.1.3.95)

Members (46): PLCB1, LOC516736, INPP5K, PI4KA, INPP4B, MTM1, MTMR1, PLCB3, PIP5K1B, MTMR6, PLCE1, PLCG1, PIK3CB, PIP4K2C, INPP5D, PI4K2B, MTMR8, PIK3C2A, PLCB4, PLCD4, PIP4P2, PIKFYVE, PIP4P1, PLCB2, PLCG2, PIK3C2G, MTMR2, PLCD3, PIP4K2B, PIK3C2B, IPMK, PIP4K2A, SACM1L, PI4K2A, PLCD1, INPP4A, PTEN, PI4KB, FIG4, PIP5K1C, PIP5K1A, PIK3CG, PIK3CA, PIK3CD, OCRL, INPP5E

Compounds: PIP2[3'4'] (LIPID MAPS LMGP08010006), PIP[5'] (LIPID MAPS LMGP070100B0), DG (LIPID MAPS LMGL02010000), PIP[3'] (LIPID MAPS LMGP07010000), PIP2[3',5'] (LIPID MAPS LMGP08010007), PIP3[3',4',5'] (LIPID MAPS LMGP09010000), 1,2-diacyl-sn-glycero-3-phospho-(1'-myo-inositol) (PI) (LIPID MAPS LMGP06010000), PIP2[4',5'] (LIPID MAPS LMGP08010005), PIP[4'] (LIPID MAPS LMGP070100A0)

This is the pathway: Phosphatidyl inositol phosphate pathway
Organism: Bos taurus. WikiPathways WP5411.
This pathway was inferred from Homo sapiens pathway WP5411.gpml (WP5411_r139856) with a 92.0% conversion rate.
Classified as: phosphatidylcholine metabolic pathway; phosphoinositide metabolic pathway; glycerophospholipid metabolic pathway

Phosphatidyl inositol pathway- synthesis and degradation of PI and PI-phospatephospholipids

Literature for components:
- 1,2-diacyl-sn-glycero-3-phospho-(1'-myo-inositol) (PI): PMID 2988417, 2163656, 2143679, 1362247
- PIP2[4',5']: PMID 22981911, 22374091, 20559679, 20178759, 19324408, 17928411, 17412762, 15922587, 11740936, 10358924
References:
- Nakagawa Y et al. (1989) The metabolism of glycerophospholipid and its regulation in monocytes and macrophages. Prog Lipid Res. PMID 2694177
- Gupta CM et al. (1977) Glycerophospholipid synthesis: improved general method and new analogs containing photoactivable groups. Proc Natl Acad Sci U S A. PMID 270675
- Divecha N (2010) Lipid kinases: charging PtdIns(4,5)P2 synthesis. Curr Biol. PMID 20178759
- Gamper N et al. (2007) Target-specific PIP(2) signalling: how might it work? J Physiol. PMID 17412762
- Clayton EL et al. (2013) Phosphatidylinositol 4-kinases and PI4P metabolism in the nervous system: roles in psychiatric and neurological diseases. Mol Neurobiol. PMID 23054682
- Delage E et al. (2013) Signal transduction pathways involving phosphatidylinositol 4-phosphate and phosphatidylinositol 4,5-bisphosphate: convergences and divergences among eukaryotic kingdoms. Prog Lipid Res. PMID 22981911
- Balla T (1998) Phosphatidylinositol 4-kinases. Biochim Biophys Acta. PMID 9838049
- Hirasawa K et al. (1985) Phosphatidylinositol turnover in receptor mechanism and signal transduction. Annu Rev Pharmacol Toxicol. PMID 2988417
- Rameh LE et al. (1997) A new pathway for synthesis of phosphatidylinositol-4,5-bisphosphate. Nature. PMID 9367159
- Lamers JM et al. (1992) Occurrence and functions of the phosphatidylinositol cycle in the myocardium. Mol Cell Biochem. PMID 1362247
- Zhang L et al. (2012) Phosphatidylinositol 4, 5 bisphosphate and the actin cytoskeleton. Subcell Biochem. PMID 22374091
- Downes CP et al. (1990) Inositol lipids and phosphates. Curr Opin Cell Biol. PMID 2163656
- Graham TR et al. (2011) Coordination of Golgi functions by phosphatidylinositol 4-kinases. Trends Cell Biol. PMID 21282087
- Thomas JR et al. (1990) Structure, biosynthesis, and function of glycosylphosphatidylinositols. Biochemistry. PMID 2143679
- Holmsen H et al. (1992) Glycerophospholipid metabolism: back to the future. Thromb Res. PMID 1329260
- Huang CL (2007) Complex roles of PIP2 in the regulation of ion channels and transporters. Am J Physiol Renal Physiol. PMID 17928411
- Insall RH et al. (2001) PIP3, PIP2, and cell movement--similar messages, different meanings? Dev Cell. PMID 11740936
- Heilmeyer LM Jr et al. (2003) Mammalian phosphatidylinositol 4-kinases. IUBMB Life. PMID 12749687
- Arienti G et al. (1981) Glycerophospholipid metabolism in neuronal and glial cell-enriched fractions. Neurochem Res. PMID 7301041
- Large WA et al. (2009) Role of phosphoinositol 4,5-bisphosphate and diacylglycerol in regulating native TRPC channel proteins in vascular smooth muscle. Cell Calcium. PMID 19324408
- Gehrmann T et al. (1998) Phosphatidylinositol 4-kinases. Eur J Biochem. PMID 9654085
- Sinha RK et al. (2007) Type II phosphatidylinositol 4-kinase(s) in cell signaling cascades. Indian J Biochem Biophys. PMID 18341203
- Kwiatkowska K (2010) One lipid, multiple functions: how various pools of PI(4,5)P(2) are created in the plasma membrane. Cell Mol Life Sci. PMID 20559679
- Suh BC et al. (2005) Regulation of ion channels by phosphatidylinositol 4,5-bisphosphate. Curr Opin Neurobiol. PMID 15922587
- Meyers RE et al. (1998) Phosphatidylinositol 4-kinases. Assays and product analysis. Methods Mol Biol. PMID 10427554
- Takenawa T et al. (1999) Regulation of phosphatidylinositol 4,5-bisphosphate levels and its roles in cytoskeletal re-organization and malignant transformation. Chem Phys Lipids. PMID 10358924